AGORA2 Coprococcus comes ERR1204042: Peptide metabolism
Organism: Coprococcus comes ERR1204042
18 reactions and 6 genes.

- L-alanyl-L-aspartate + H2O <=> L-alanine + L-aspartate in the cytosol. Hydrolysis of L-alanyl-L-aspartate (EC 3.4.11.23), encoded by (ERR1204042.contigs.RAST.CDS.681 or ERR1204042.contigs.RAST.CDS.2515) or (ERR1204042.contigs.RAST.CDS.540 or ERR1204042.contigs.RAST.CDS.1529 or ERR1204042.contigs.RAST.CDS.1966) or ERR1204042.contigs.RAST.CDS.1437.
- L-alanyl-L-glutamine + H2O <=> L-alanine + L-glutamine in the cytosol. Hydrolysis of L-alanyl-L-glutamine (EC 3.4.11.23), encoded by (ERR1204042.contigs.RAST.CDS.2515 or ERR1204042.contigs.RAST.CDS.681) or (ERR1204042.contigs.RAST.CDS.1966 or ERR1204042.contigs.RAST.CDS.540 or ERR1204042.contigs.RAST.CDS.1529) or ERR1204042.contigs.RAST.CDS.1437.
- L-alanyl-L-glutamate + H2O <=> L-alanine + L-glutamate in the cytosol. Hydrolysis of L-alanyl-L-glutamate (EC 3.4.11.23), encoded by (ERR1204042.contigs.RAST.CDS.681 or ERR1204042.contigs.RAST.CDS.2515) or (ERR1204042.contigs.RAST.CDS.1966 or ERR1204042.contigs.RAST.CDS.540 or ERR1204042.contigs.RAST.CDS.1529) or ERR1204042.contigs.RAST.CDS.1437.
- L-alanylglycine + H2O <=> L-alanine + Glycine in the cytosol. Hydrolysis of L-alanylglycine (EC 3.4.11.23), encoded by (ERR1204042.contigs.RAST.CDS.681 or ERR1204042.contigs.RAST.CDS.2515) or (ERR1204042.contigs.RAST.CDS.540 or ERR1204042.contigs.RAST.CDS.1529 or ERR1204042.contigs.RAST.CDS.1966) or ERR1204042.contigs.RAST.CDS.1437.
- L-alanyl-L-histidine + H2O <=> L-alanine + L-histidine in the cytosol. Hydrolysis of L-alanyl-L-histidine (EC 3.4.11.23), encoded by (ERR1204042.contigs.RAST.CDS.681 or ERR1204042.contigs.RAST.CDS.2515) or (ERR1204042.contigs.RAST.CDS.1966 or ERR1204042.contigs.RAST.CDS.1529 or ERR1204042.contigs.RAST.CDS.540) or ERR1204042.contigs.RAST.CDS.1437.
- L-alanyl-L-leucine + H2O <=> L-alanine + L-leucine in the cytosol. Hydrolysis of L-alanyl-L-leucine (EC 3.4.11.23), encoded by (ERR1204042.contigs.RAST.CDS.2515 or ERR1204042.contigs.RAST.CDS.681) or (ERR1204042.contigs.RAST.CDS.1966 or ERR1204042.contigs.RAST.CDS.1529 or ERR1204042.contigs.RAST.CDS.540) or ERR1204042.contigs.RAST.CDS.1437.
- L-alanyl-L-threonine + H2O <=> L-alanine + L-threonine in the cytosol. Hydrolysis of L-alanyl-L-threonine (EC 3.4.11.23), encoded by (ERR1204042.contigs.RAST.CDS.681 or ERR1204042.contigs.RAST.CDS.2515) or (ERR1204042.contigs.RAST.CDS.540 or ERR1204042.contigs.RAST.CDS.1529 or ERR1204042.contigs.RAST.CDS.1966) or ERR1204042.contigs.RAST.CDS.1437.
- H2O + L-methionyl-L-alanine <=> L-alanine + L-methionine in the cytosol. Hydrolysis of L-methionyl-L-alanine (EC 3.4.11.23), encoded by (ERR1204042.contigs.RAST.CDS.681 or ERR1204042.contigs.RAST.CDS.2515) or (ERR1204042.contigs.RAST.CDS.1966 or ERR1204042.contigs.RAST.CDS.540 or ERR1204042.contigs.RAST.CDS.1529) or ERR1204042.contigs.RAST.CDS.1437.
- Glycyl-L-methionine + H2O <=> Glycine + L-methionine in the cytosol. Hydrolysis of Glycyl-L-methionine (EC 3.4.11.23), encoded by (ERR1204042.contigs.RAST.CDS.2515 or ERR1204042.contigs.RAST.CDS.681) or (ERR1204042.contigs.RAST.CDS.1966 or ERR1204042.contigs.RAST.CDS.540 or ERR1204042.contigs.RAST.CDS.1529) or ERR1204042.contigs.RAST.CDS.1437.
- Glycyl-L-asparagine + H2O <=> L-asparagine + Glycine in the cytosol. Hydrolysis of Glycyl-L-asparagine (EC 3.4.11.23), encoded by (ERR1204042.contigs.RAST.CDS.2515 or ERR1204042.contigs.RAST.CDS.681) or (ERR1204042.contigs.RAST.CDS.1529 or ERR1204042.contigs.RAST.CDS.540 or ERR1204042.contigs.RAST.CDS.1966) or ERR1204042.contigs.RAST.CDS.1437.
- Glycyl-L-aspartate + H2O <=> L-aspartate + Glycine in the cytosol. Hydrolysis of Glycyl-L-aspartate (EC 3.4.11.23), encoded by (ERR1204042.contigs.RAST.CDS.2515 or ERR1204042.contigs.RAST.CDS.681) or (ERR1204042.contigs.RAST.CDS.540 or ERR1204042.contigs.RAST.CDS.1529 or ERR1204042.contigs.RAST.CDS.1966) or ERR1204042.contigs.RAST.CDS.1437.
- Glycyl-L-glutamine + H2O <=> L-glutamine + Glycine in the cytosol. Hydrolysis of Glycyl-L-glutamine (EC 3.4.11.23), encoded by (ERR1204042.contigs.RAST.CDS.681 or ERR1204042.contigs.RAST.CDS.2515) or (ERR1204042.contigs.RAST.CDS.1966 or ERR1204042.contigs.RAST.CDS.1529 or ERR1204042.contigs.RAST.CDS.540) or ERR1204042.contigs.RAST.CDS.1437.
- Glycyl-L-glutamate + H2O <=> L-glutamate + Glycine in the cytosol. Hydrolysis of Glycyl-L-glutamate (EC 3.4.11.23), encoded by (ERR1204042.contigs.RAST.CDS.2515 or ERR1204042.contigs.RAST.CDS.681) or (ERR1204042.contigs.RAST.CDS.540 or ERR1204042.contigs.RAST.CDS.1529 or ERR1204042.contigs.RAST.CDS.1966) or ERR1204042.contigs.RAST.CDS.1437.
- Glycylleucine + H2O <=> Glycine + L-leucine in the cytosol. Hydrolysis of Glycylleucine (EC 3.4.11.2), encoded by (ERR1204042.contigs.RAST.CDS.2515 or ERR1204042.contigs.RAST.CDS.681) or (ERR1204042.contigs.RAST.CDS.1529 or ERR1204042.contigs.RAST.CDS.540 or ERR1204042.contigs.RAST.CDS.1966) or ERR1204042.contigs.RAST.CDS.1437.
- Glycylphenylalanine + H2O <=> Glycine + L-phenylalanine in the cytosol. Hydrolysis of Glycylphenylalanine (EC 3.4.11.2), encoded by (ERR1204042.contigs.RAST.CDS.2515 or ERR1204042.contigs.RAST.CDS.681) or (ERR1204042.contigs.RAST.CDS.1966 or ERR1204042.contigs.RAST.CDS.540 or ERR1204042.contigs.RAST.CDS.1529) or ERR1204042.contigs.RAST.CDS.1437.
- Glycylproline + H2O <=> Glycine + L-proline in the cytosol. Hydrolysis of Prolylglycine (EC 3.4.13.18), encoded by (ERR1204042.contigs.RAST.CDS.681 or ERR1204042.contigs.RAST.CDS.2515) or (ERR1204042.contigs.RAST.CDS.1966 or ERR1204042.contigs.RAST.CDS.540 or ERR1204042.contigs.RAST.CDS.1529) or ERR1204042.contigs.RAST.CDS.1437.
- Glycyl-L-tyrosine + H2O <=> Glycine + L-tyrosine in the cytosol. Hydrolysis of Glycyl-L-tyrosine (EC 3.4.11.23), encoded by (ERR1204042.contigs.RAST.CDS.681 or ERR1204042.contigs.RAST.CDS.2515) or (ERR1204042.contigs.RAST.CDS.1966 or ERR1204042.contigs.RAST.CDS.1529 or ERR1204042.contigs.RAST.CDS.540) or ERR1204042.contigs.RAST.CDS.1437.
- Gly-Cys + H2O => L-cysteine + Glycine in the cytosol. Gly-Cys aminopeptidase, encoded by (ERR1204042.contigs.RAST.CDS.2515 or ERR1204042.contigs.RAST.CDS.681) or (ERR1204042.contigs.RAST.CDS.1529 or ERR1204042.contigs.RAST.CDS.540 or ERR1204042.contigs.RAST.CDS.1966) or ERR1204042.contigs.RAST.CDS.1437.

Genes: ERR1204042.contigs.RAST.CDS.681, ERR1204042.contigs.RAST.CDS.2515, ERR1204042.contigs.RAST.CDS.540, ERR1204042.contigs.RAST.CDS.1529, ERR1204042.contigs.RAST.CDS.1966, ERR1204042.contigs.RAST.CDS.1437